Organism: Homo sapiens

Components:
CACNG1 (Voltage-dependent calcium channel gamma-1 subunit, UniProt Q06432)
ZC2HC1B (Zinc finger C2HC domain-containing protein 1B, UniProt Q5TFG8)
MFSD1 (Lysosomal dipeptide transporter MFSD1, UniProt Q9H3U5)

hu.MAP: huMAP3_11972.1
Evidence: machine learning method evidence used in automatic assertion (ECO:0008004)

Complex: Predicted complex CACNG1-MFSD1-ZC2HC1B
Complex Portal accession: CPX-16957